EMBL GEMs Dyella japonica UNC79MFTsu3 2: Glycolysis
Organism: Dyella japonica UNC79MFTsu3 2
3 reactions and 4 genes.
The model file names no subsystems; reactions are grouped by the subsystem or pathway that their identifiers have in BiGG, VMH, KEGG or MetaCyc, so a group may be only a fragment of its pathway.

1. Dehydrogluconokinase, EC 2.7.1.13
   ATP + 2 H+ + 2-Dehydro-D-gluconate -> ADP + 6-Phospho-2-dehydro-D-gluconate  (cytosol)
   Genes: WP_026636058.1

2. Phosphogluconate 2 dehydrogenase, EC 1.1.1.43
   Nicotinamide adenine dinucleotide phosphate - reduced + 6-Phospho-2-dehydro-D-gluconate <-> 6-Phospho-D-gluconate + 2 H+ + Nicotinamide adenine dinucleotide phosphate  (cytosol)
   Genes: WP_026633143.1

3. GADktpp, EC 1.1.99.3
   Flavin adenine dinucleotide oxidized [cytosol] + D-Gluconate [periplasm] <-> Flavin adenine dinucleotide reduced [cytosol] + 2-Dehydro-D-gluconate [periplasm]
   Genes: WP_026635859.1 and WP_026636408.1

Genes: WP_026636058.1, WP_026635859.1, WP_026636408.1, WP_026633143.1